Organism: Mus musculus

Inferred computationally, by protein orthology, from the curated human pathway; names of forms and residue numbers follow that pathway's proteins.

Steps in order:

Step 1: Passive I- efflux mediated by SLC5A8
Inputs: I- [cytosol]
Outputs: I- [extracellular region]
Catalyst: SLC5A8 [plasma membrane], iodide channel activity
Where:
  I- = iodide
References, PMID: 12107270
Next: step 2

Step 2: Na+/I- cotransport (influx) by the Na+/I- symporter
Inputs: Na+ [extracellular region] + I- [extracellular region]
Outputs: I- [cytosol] + Na+ [cytosol]
Catalyst: SLC5A5 [plasma membrane], sodium:iodide symporter activity
References, PMID: 9171822, 8806637
Next: step 1
Leads on, in another pathway, to: SLC26A4 exports I- to follicular lumen

Genes (sub-pathways included) (35): Ahcyl2, Slc12a1, Slc12a2, Slc12a3, Slc12a4, Slc12a5, Slc12a6, Slc12a7, Slc13a1, Slc13a4, Slc17a1, Slc20a1, Slc20a2, Slc26a1, Slc26a11, Slc26a2, Slc26a3, Slc26a4, Slc26a6, Slc26a7, Slc26a9, Slc34a1, Slc34a2, Slc34a3, Slc4a1, Slc4a10, Slc4a2, Slc4a3, Slc4a4, Slc4a5, Slc4a7, Slc4a8, Slc4a9, Slc5a5, Slc5a8

These steps make up the pathway: SLC-mediated transport of inorganic anions
Reactome R-MMU-9958790; GO: transmembrane transport (GO:0055085)

Parent pathway: SLC-mediated transmembrane transport
Sub-pathways:
- Bicarbonate transporters
- Cation-coupled Chloride cotransporters
- Sodium-coupled sulphate, di- and tri-carboxylate transporters
- Inorganic anion exchange by SLC26 transporters
- Sodium-coupled phosphate cotransporters

References, PMID: 16955105, 16461757, 12759754, 17581921, 12739168